Organism: Aquilegia oxysepala
Source: MapMan bin assignment (PLAZA 5.0)

Genes assigned to this bin (5):
Aqoxy7G00672, Aqoxy7G00670, Aqoxy7G00671, Aqoxy2G03374, Aqoxy2G03375

MapMan bin: Polyamine metabolism > polyamine degradation > copper-containing amine oxidase (CuAO)
Identifier: 8.5.1
Parent bin: Polyamine metabolism > polyamine degradation
